Methionine biosynthesis in Thermovibrio ammonificans HB-1

Genome GCF_000185805.1 (Aquificota); 5 of 10 orthologous groups present.

- ThrA, Homoserine dehydrogenase (COG0460; EC 1.1.1.3): THEAM_RS00980 (WP_013536949.1, 431 aa)
- MetE, Methionine synthase II (cobalamin-independent) (COG0620; EC 2.1.1.14): THEAM_RS07880 (WP_013538306.1, 720 aa)
- MetH1, Methionine synthase I (cobalamin-dependent), methyltransferase domain (COG0646; EC 2.1.1.13): THEAM_RS03095 (WP_013537367.1, 841 aa)
- MetH2, Methionine synthase I, cobalamin-binding domain (COG1410; EC 2.1.1.13): THEAM_RS03095 (WP_013537367.1, 841 aa)
- MetK2, Archaeal S-adenosylmethionine synthetase (COG1812; EC 2.5.1.6): THEAM_RS05400 (WP_013537828.1, 398 aa)
Not found in this genome: MetA (COG1897), MetC (COG0626), MET2 (COG2021), MET17 (COG2873), MetK (COG0192)
